Succinyl-CoA degradation in Aspergillus parasiticus

Class: Ketone metabolism. Proteins placed by automatic annotation (unreviewed entries).

Sub-pathway: acetoacetyl-CoA from succinyl-CoA
Step 1 of 1: 3-oxoacid CoA-transferase (EC 2.8.3.5). Genes: BDV34DRAFT_204220 (A0A5N6D6D2), BDV34DRAFT_111254 (A0A5N6DIU3), BDV34DRAFT_192529 (A0A5N6DQ50)
  a 3-oxo acid + succinyl-CoA = a 3-oxoacyl-CoA + succinate [RHEA:24564]
